A KEGG organism pathway
Organism: Sphingobacterium oryzagri (Prokaryotes > Bacteria > Bacteroidota > Sphingobacterium)
The steps and any description are KEGG's general ones. This genome's genes are matched to them by orthology.
Only part of this genome's gene assignments is listed here.

[Reactions]
* Pyruvate => (S)-2-Acetolactate. (S)-2-Acetolactate + CO2 <=> 2 Pyruvate (R00226, EC 2.2.1.6). Catalysed by acetolactate synthase I/II/III large subunit: ilvB (PQ465_01435); acetolactate synthase I/III small subunit: ilvN (PQ465_01425).

The pathway described above: Butanoate metabolism - Sphingobacterium oryzagri
KEGG pathway sop00650
Class: Metabolism > Carbohydrate metabolism
